Redox homeostasis > ascorbate-based redox regulation > glutathione reductase (GR)
Medicago truncatula, MapMan bin assignment (PLAZA 5.0)

Identifier: 10.5.4
Parent bin: Redox homeostasis > ascorbate-based redox regulation

Genes assigned to this bin (2):
- Medtr1g070505
- Medtr6g033515
